Organism: Coffea canephora
Source: MapMan bin assignment (PLAZA 5.0)

Genes assigned to this bin (1):
- Cc09_g07750

MapMan bin: Protein biosynthesis > ribosome biogenesis > large ribosomal subunit (LSU) > LSU processome > pre-60S ribosomal subunit nuclear assembly > assembly factor (SSF1)
Identifier: 17.1.2.2.1.1
Parent bin: Protein biosynthesis > ribosome biogenesis > large ribosomal subunit (LSU) > LSU processome > pre-60S ribosomal subunit nuclear assembly
